One subsystem of EMBL GEMs Caldalkalibacillus thermarum TA2 A1, a genome-scale metabolic model of Caldalkalibacillus thermarum TA2 A1: 11 reactions and 9 genes.
The model file names no subsystems; reactions are grouped by the subsystem or pathway that their identifiers have in BiGG, VMH, KEGG or MetaCyc, so a group may be only a fragment of its pathway.

1. 2-dehydro-3-deoxy-phosphogluconate aldolase, EC 4.1.2.55
   2-Dehydro-3-deoxy-D-gluconate 6-phosphate => Glyceraldehyde 3-phosphate + Pyruvate  (cytosol)
   Genes: WP_007506401.1

2. Transaldolase, EC 2.2.1.2
   Glyceraldehyde 3-phosphate + Sedoheptulose 7-phosphate <=> D-Erythrose 4-phosphate + D-Fructose 6-phosphate  (cytosol)
   Genes: WP_007504630.1

3. Sedoheptulose 1,7-bisphosphate D-glyceraldehyde-3-phosphate-lyase, EC 4.1.2.13
   Sedoheptulose 1,7-bisphosphate <=> Dihydroxyacetone phosphate + D-Erythrose 4-phosphate  (cytosol)

4. Transketolase, EC 2.2.1.1
   D-Erythrose 4-phosphate + D-Xylulose 5-phosphate <=> D-Fructose 6-phosphate + Glyceraldehyde 3-phosphate  (cytosol)
   Genes: WP_007502201.1

5. Transketolase, EC 2.2.1.1
   Alpha-D-Ribose 5-phosphate + D-Xylulose 5-phosphate <=> Glyceraldehyde 3-phosphate + Sedoheptulose 7-phosphate  (cytosol)
   Genes: WP_007502201.1

6. Glucose 6-phosphate dehydrogenase, EC 1.1.1.49
   D-Glucose 6-phosphate + Nicotinamide adenine dinucleotide phosphate <=> 6-phospho-D-glucono-1,5-lactone + H+ + Nicotinamide adenine dinucleotide phosphate - reduced  (cytosol)
   Genes: WP_007503728.1

7. Glucose 6 phosphate isomerase, EC 5.3.1.9
   D-Glucose 6-phosphate <=> Beta D glucose 6 phosphate  (cytosol)
   Genes: WP_007504336.1

8. Phosphogluconate dehydrogenase, EC 1.1.1.44
   6-Phospho-D-gluconate + Nicotinamide adenine dinucleotide phosphate => CO2 + Nicotinamide adenine dinucleotide phosphate - reduced + D-Ribulose 5-phosphate  (cytosol)
   Genes: WP_007505343.1

9. Ribulose 5-phosphate 3-epimerase, EC 5.1.3.1
   D-Ribulose 5-phosphate <=> D-Xylulose 5-phosphate  (cytosol)
   Genes: WP_007505054.1

10. Ribose-5-phosphate isomerase, EC 5.3.1.6
   Alpha-D-Ribose 5-phosphate <=> D-Ribulose 5-phosphate  (cytosol)
   Genes: WP_007506157.1

11. Sedoheptulose-bisphosphatase, EC 3.1.3.37
   H2O + Sedoheptulose 1,7-bisphosphate => Phosphate + Sedoheptulose 7-phosphate  (cytosol)
   Genes: WP_007504633.1

Genes: WP_007506401.1, WP_007503728.1, WP_007504336.1, WP_007505343.1, WP_007505054.1, WP_007506157.1, WP_007504633.1, WP_007504630.1, WP_007502201.1

Subsystem: Pentose phosphate pathway